Organism: Manihot esculenta
Source: MapMan bin assignment (MapMan store resource 540)

Genes assigned to this bin (1):
- LOC110611855 (preprotein translocase subunit SECE1)

MapMan bin: Protein translocation > chloroplast > thylakoid membrane Sec1 translocation system > component SecE1
Identifier: 23.1.5.3
Parent bin: Protein translocation > chloroplast > thylakoid membrane Sec1 translocation system
